Chlorella Ohadii GEM (fayazsoleymani/c_ohadii_GEM): partial TCA cycle (obligate autotrophs)
Organism: Chlorella ohadii
10 reactions and 25 genes.
The model file names no subsystems; reactions are grouped by the subsystem or pathway that their identifiers have in BiGG, VMH, KEGG or MetaCyc, so a group may be only a fragment of its pathway.

1. glutamate dehydrogenase (NADP-dependent);glutamate dehydrogenase 1 (NADP-dependent);L-glutamate:NADP+ oxidoreductase (deaminating);glutamate dehydrogenase 2 (NADP-dependent), EC 1.4.1.4
   NADP+ [cytoplasm] + H2O [cytoplasm] + L-glutamate [cytoplasm] → pmet_GLUTDEHYD-RXN [0]
   Genes: KAI7836555.1 or KAI7837766.1 or KAI7840204.1 or KAI7843170.1
   KEGG R00248

2. malate dehydrogenase;malate dehydrogenase (NAD-linked);malate dehydrogenase (NAD)_cytoplasm, EC 1.1.1.37
   (S)-malate [cytoplasm] + NAD+ [cytoplasm] → pmet_MALATE-DEH-RXN [0]
   Genes: KAI7836927.1 or (KAI7836254.1 and KAI7845353.1) or KAI7845195.1
   KEGG R00342

3. fumarase;fumarase B;fumarate hydratase;fumarase C;fumarase A, EC 4.2.1.2
   H2O + fumarate → (S)-malate  (mitochondrion)
   Genes: KAI7836418.1
   KEGG R01082

4. D-threo-isocitrate hydro-lyase (cis-aconitate-forming);aconitate hydratase;aconitase
   D-threo-isocitrate → cis-aconitate + H2O  (mitochondrion)
   Genes: KAI7840319.1
   KEGG R01900

5. citrate dehydratase;aconitase;aconitate hydratase;citrate hydro-lyase;citrate hydro-lyase (cis-aconitate-forming);Cytoplasmic aconitate hydratase
   cis-aconitate + H2O → citrate  (mitochondrion)
   Genes: KAI7840319.1
   KEGG R01325

6. succinyl-CoA synthetase;succinyl-CoA ligase;succinate-CoA ligase;succinyl-CoA synthetase (ADP-forming);Succinyl-CoA ligase, EC 6.2.1.5
   ADP + phosphate + succinyl-CoA → ATP + CoA + succinate  (mitochondrion)
   Genes: KAI7836378.1 and KAI7836379.1 and KAI7839672.1
   KEGG R00405

7. NADP+-dependent isocitrate dehydrogenase;NADP-dependent isocitrate dehydrogenase, EC 1.1.1.42
   2-oxoglutarate + CO2 + NADPH → NADP+ + D-threo-isocitrate  (cytoplasm)
   Genes: KAI7835418.1
   KEGG R00267

8. aspartate aminotransferase;aspartate transaminase_mitochondrion, EC 2.6.1.1
   L-glutamate + oxaloacetate → 2-oxoglutarate + L-aspartate  (mitochondrion)
   Genes: KAI7836238.1 or KAI7843901.1
   KEGG R00355

9. citrate synthase, EC 2.3.3.3, 2.3.3.16, 2.3.3.1
   oxaloacetate [mitochondrion] + H2O [mitochondrion] + acetyl-CoA [mitochondrion] → pmet_CITSYN-RXN [0]
   Genes: KAI7838692.1 or KAI7839387.1 or KAI7838041.1 or KAI7838691.1 or KAI7837259.1 or KAI7838690.1
   KEGG R00351 Closed in the default model.

10. phosphoenolpyruvate carboxylase, EC 4.1.1.31
   phosphoenolpyruvate [cytoplasm] + hydrogencarbonate [cytoplasm] → pmet_PEPCARBOX-RXN [0]
   Genes: KAI7840423.1 or KAI7840424.1 or KAI7846334.1
   KEGG R00345 Closed in the default model.